Pathway: Monobactam biosynthesis - Pseudarthrobacter psychrotolerans
KEGG pathway psey00261
Organism: Pseudarthrobacter psychrotolerans (Prokaryotes > Bacteria > Actinomycetota > Pseudarthrobacter)
Genes are placed on KEGG's reference pathway by orthology. The organism may not use every step.
Class: Metabolism > Biosynthesis of other secondary metabolites

[Reactions]
L-Aspartate => 4-Phospho-L-aspartate. ATP + L-Aspartate <=> ADP + 4-Phospho-L-aspartate (R00480, EC 2.7.2.4). Catalysed by aspartate kinase: GU243_19140.
Sulfate => Adenylyl sulfate. ATP + Sulfate <=> Diphosphate + Adenylyl sulfate (R00529, EC 2.7.7.4). Catalysed by sulfate adenylyltransferase subunit 1: GU243_10370; sulfate adenylyltransferase subunit 2: cysD (GU243_10375).
Pyruvate + L-Aspartate 4-semialdehyde => (2S,4S)-4-Hydroxy-2,3,4,5-tetrahydrodipicolinate. L-Aspartate 4-semialdehyde + Pyruvate <=> (2S,4S)-4-Hydroxy-2,3,4,5-tetrahydrodipicolinate + H2O (R10147, EC 4.3.3.7). Catalysed by 4-hydroxy-tetrahydrodipicolinate synthase: dapA (GU243_00920), dapA (GU243_01640), GU243_17320, GU243_22075.
(2S,4S)-4-Hydroxy-2,3,4,5-tetrahydrodipicolinate => 2,3,4,5-Tetrahydrodipicolinate. 2,3,4,5-Tetrahydrodipicolinate + NAD+ + H2O <=> (2S,4S)-4-Hydroxy-2,3,4,5-tetrahydrodipicolinate + NADH + H+ (R04198, EC 1.17.1.8). Catalysed by 4-hydroxy-tetrahydrodipicolinate reductase: GU243_01615.
(2S,4S)-4-Hydroxy-2,3,4,5-tetrahydrodipicolinate => 2,3,4,5-Tetrahydrodipicolinate. 2,3,4,5-Tetrahydrodipicolinate + NADP+ + H2O <=> (2S,4S)-4-Hydroxy-2,3,4,5-tetrahydrodipicolinate + NADPH + H+ (R04199, EC 1.17.1.8). Catalysed by 4-hydroxy-tetrahydrodipicolinate reductase: GU243_01615.
